Pathway: Base excision repair - Campylobacter molothri
KEGG pathway cmol03410
Organism: Campylobacter molothri (Prokaryotes > Bacteria > Campylobacterota > Campylobacter)
The steps and any description are KEGG's general ones. This genome's genes are matched to them by orthology.
Only part of this genome's gene assignments is listed here.
Class: Genetic Information Processing > Replication and repair

Base excision repair (BER) is the predominant DNA damage repair pathway for the processing of small base lesions, derived from oxidation and alkylation damages. BER is normally defined as DNA repair initiated by lesion-specific DNA glycosylases and completed by either of the two sub-pathways: short-patch BER where only one nucleotide is replaced and long-patch BER where 2-13 nucleotides are replaced. Each sub-pathway of BER relies on the formation of protein complexes that assemble at the site of the DNA lesion and facilitate repair in a coordinated fashion. This process of complex formation appears to provide an increase in specificity and efficiency to the BER pathway, thereby facilitating the maintenance of genome integrity by preventing the accumulation of highly toxic repair intermediates.

## Genes
* xth (CMOL_1468): exodeoxyribonuclease III [K01142; EC 3.1.11.2]
* ligA (CMOL_0284): DNA ligase (NAD+) [K01972; EC 6.5.1.2]
* mutY (CMOL_1228): A/G-specific adenine glycosylase [K03575; EC 3.2.2.31]
* ung (CMOL_1288): uracil-DNA glycosylase [K03648; EC 3.2.2.27]
* recJ (CMOL_1330): single-stranded-DNA-specific exonuclease [K07462; EC 3.1.-.-]
* nth (CMOL_0292): endonuclease III [K10773; EC 3.2.2.-, 4.2.99.18]
* CMOL_0557: uracil-DNA glycosylase [K21929; EC 3.2.2.27]
